A KEGG organism pathway
Organism: Clostridium gasigenes (Prokaryotes > Bacteria > Clostridia > Clostridium)
Derived from the reference map by orthology, which does not show that the pathway is active here.

[Genes]
J1C67_00355: 3'-5' exonuclease [K02342; EC 2.7.7.7]
J1C67_15110: 3'-5' exoribonuclease [K02342; EC 2.7.7.7]
J1C67_07605: hypothetical protein [K02337; EC 2.7.7.7]
J1C67_17125: PolC-type DNA polymerase III [K03763; EC 2.7.7.7]
dnaX (J1C67_06605): DNA polymerase III subunit gamma/tau [K02343; EC 2.7.7.7]
J1C67_05025: DNA polymerase III subunit delta' [K02341; EC 2.7.7.7]
holA (J1C67_00650): DNA polymerase III subunit delta [K02340; EC 2.7.7.7]
J1C67_06100: DNA polymerase III subunit beta [K02338; EC 2.7.7.7]
J1C67_06230: replicative DNA helicase [K02314; EC 5.6.2.3]
dnaB (J1C67_07405): replicative DNA helicase [K02314; EC 5.6.2.3]
J1C67_00485: DNA primase [K02316; EC 2.7.7.101]
ssb (J1C67_06200): single-stranded DNA-binding protein [K03111]
ssb (J1C67_15050): single-stranded DNA-binding protein [K03111]
J1C67_17205: ribonuclease HII [K03470; EC 3.1.26.4]
polA (J1C67_13020): DNA polymerase I [K02335; EC 2.7.7.7]
ligA (J1C67_03970): NAD-dependent DNA ligase LigA [K01972; EC 6.5.1.2]

This pathway is DNA replication - Clostridium gasigenes.
KEGG pathway cgas03030
Class: Genetic Information Processing > Replication and repair
